Gut microbiome atlas model msp_0068: Nicotinate and nicotinamide metabolism
Organism: [Eubacterium] rectale (metagenomic species pangenome msp_0068)
21 reactions.
The model file names no subsystems; reactions are grouped by the subsystem or pathway that their identifiers have in BiGG, VMH, KEGG or MetaCyc, so a group may be only a fragment of its pathway.

reaction | equation | compartment | EC | gene rule | PMID
rxn00076: NAD+ phosphohydrolase | H2O + NAD -> AMP + Nicotinamide ribonucleotide | cytosol | 3.6.1.22, 3.6.1.9 | - | -
rxn00105: ATP:nicotinamide-nucleotide adenylyltransferase | ATP + Nicotinamide ribonucleotide <-> NAD + PPi | cytosol | 2.7.7.1, 2.7.7.18 | - | -
rxn01670: Nicotinamide ribonucleotide phosphohydrolase | H2O + Nicotinamide ribonucleotide -> Phosphate + H+ + N-Ribosylnicotinamide | cytosol | 3.1.3.5 | - | -
rxn00942: N-Ribosylnicotinamide ribohydrolase | H2O + N-Ribosylnicotinamide -> H+ + D-Ribose + Nicotinamide | cytosol | 3.2.2.1 | - | -
rxn00938: Nicotinamide amidohydrolase | H2O + Nicotinamide -> NH3 + Niacin | cytosol | 3.5.1.19 | - | -
rxn01265: Nicotinate D-ribonucleotide:pyrophosphate phosphoribosyltransferase | PPi + Nicotinate ribonucleotide <-> H+ + PRPP + Niacin | cytosol | 2.4.2.11 | - | -
rxn02402: Nicotinate-nucleotide:pyrophosphate phosphoribosyltransferase | CO2 + PPi + Nicotinate ribonucleotide <-> 2 H+ + PRPP + Quinolinate | cytosol | 2.4.2.19 | - | -
rxn01647: Nicotinate D-ribonucleoside:orthophosphate ribosyltransferase | Phosphate + Nicotinate D-ribonucleoside <-> Niacin + Ribose 1-phosphate | cytosol | 2.4.2.1 | - | -
rxn01646: N-Ribosylnicotinamide:orthophosphate ribosyltransferase | Phosphate + N-Ribosylnicotinamide <-> Nicotinamide + Ribose 1-phosphate | cytosol | 2.4.2.1 | - | -
rxn00077: ATP:NAD+ 2'-phosphotransferase | ATP + NAD -> NADP + ADP | cytosol | 2.7.1.23 | - | -
rxn00338: L-aspartate oxidase | O2 + L-Aspartate -> H2O2 + H+ + Iminoaspartate | cytosol | 1.4.3.16 | - | -
rxn02988: quinolinate synthase | Glycerone-phosphate + Iminoaspartate -> 2 H2O + Phosphate + H+ + Quinolinate | cytosol | 2.5.1.72 | - | -
rxn02202: 2,3-Dimethylmalate hydro-lyase | 2,3-Dimethylmalate <-> H2O + Dimethylmaleic acid | cytosol | 4.2.1.85 | - | -
rxn05117: L-aspartate:NADP+ oxidoreductase (deaminating) | NADP + L-Aspartate -> NADPH + 2 H+ + Iminoaspartate | cytosol | 1.4.1.21 | - | -
rxn05119: L-aspartate:NAD+ oxidoreductase (deaminating) | NAD + L-Aspartate -> NADH + 2 H+ + Iminoaspartate | cytosol | 1.4.1.21 | - | -
rxn07775: (S)-2-hydroxymethylglutarate:NAD+ oxidoreductase | NADH + H+ + 2-Formylglutarate <-> NAD + (S)-2-(Hydroxymethyl)glutarate | cytosol | 1.1.1.291 | - | -
rxn00138: Deamino-NAD+:ammonia ligase (AMP-forming) | ATP + NH3 + Deamido-NAD -> NAD + PPi + AMP | cytosol | 6.3.1.5 | - | -
rxn00190: Deamido-NAD+:L-glutamine amido-ligase (AMP-forming) | H2O + ATP + L-Glutamine + Deamido-NAD -> NAD + PPi + AMP + L-Glutamate | cytosol | 6.3.5.1 | - | -
rxn02154: Deamino-NAD+ nucleotidohydrolase | H2O + Deamido-NAD -> AMP + Nicotinate ribonucleotide | cytosol | 3.6.1.9, 3.6.1.22 | - | -
rxn02155: ATP:nicotinamide-nucleotide adenylyltransferase | ATP + Nicotinate ribonucleotide <-> PPi + Deamido-NAD | cytosol | 2.7.7.1, 2.7.7.18 | - | -
rxn02400: Nicotinate D-ribonucleotide phosphohydrolase | H2O + Nicotinate ribonucleotide -> Phosphate + H+ + Nicotinate D-ribonucleoside | cytosol | 3.1.3.5 | - | -